MapMan bin: Protein homeostasis > ubiquitin-proteasome system > N-degron pathways > Arg/N-degron pathway > N-terminal modification > Nt-glutamine amidase (NTAQ)
Species: Tripterygium wilfordii
Database: MapMan bin assignment (PLAZA 5.0)
Identifier: 19.2.1.2.1.3
Parent bin: Protein homeostasis > ubiquitin-proteasome system > N-degron pathways > Arg/N-degron pathway > N-terminal modification

Genes assigned to this bin (1):
- TWI74G1615
